A0A8I6AQL1
Organism: Rattus norvegicus (translated from human by orthology)
Modification: phosphorylation
Evidence: text mining, prediction, high-throughput screens or automatic expansion of pathway diagrams; not curated as such by hand; the effect may be indirect

Proteins and sites reported downstream:
1. Ptk2: Tyr861 [REACH; PMID 22824793]